L-valine degradation in Streptomyces caelestis

Class: Amino-acid degradation. Proteins placed by automatic annotation (unreviewed entries).

Member: valine dehydrogenase (NAD(+)) (EC 1.4.1.23). Genes: ADK41_31220 (A0A0M8QKV3), HDA41_003842 (A0A7W9H5P2), HDA41_000012 (A0A7W9HDF3)
  L-valine + NAD(+) + H2O = 3-methyl-2-oxobutanoate + NH4(+) + NADH + H(+) [RHEA:30763]
